Organism: Manihot esculenta
Source: MapMan bin assignment (MapMan store resource 540)

Genes assigned to this bin (2):
- LOC110614327 (transcription initiation factor IIF subunit beta)
- manes.03g070800

MapMan bin: RNA biosynthesis > RNA polymerase II-dependent transcription > transcription initiation > TFIIf basal transcription factor heterodimer > subunit beta
Identifier: 15.3.3.4.2
Parent bin: RNA biosynthesis > RNA polymerase II-dependent transcription > transcription initiation > TFIIf basal transcription factor heterodimer
